Organism: Dethiosulfatibacter aminovorans DSM 17477. Proteins placed by automatic annotation (unreviewed entries).

Sub-pathway: propanoate from L-threonine
Step 1 of 4: threonine ammonia-lyase (EC 4.3.1.19). Genes: SAMN02745751_02742 (A0A1M6JX95)
  L-threonine = 2-oxobutanoate + NH4(+) [RHEA:22108]

Pathway: L-threonine degradation via propanoate pathway (amino-acid degradation) in Dethiosulfatibacter aminovorans DSM 17477.
